5-phospho-alpha-D-ribose 1-diphosphate biosynthesis in Flaviflexus salsibiostraticola

Class: Metabolic intermediate biosynthesis. Proteins placed by automatic annotation (unreviewed entries).

Sub-pathway: 5-phospho-alpha-D-ribose 1-diphosphate from D-ribose 5-phosphate (route I)
Step 1 of 1: ribose-phosphate diphosphokinase (EC 2.7.6.1). Genes: prs (EJO69_10475, A0A3Q8WWC2)
  D-ribose 5-phosphate + ATP = 5-phospho-alpha-D-ribose 1-diphosphate + AMP + H(+) [RHEA:15609]
